A KEGG organism pathway
Organism: Enterobacteriaceae bacterium S05 (Prokaryotes > Bacteria > Enterobacteria > unclassified Enterobacteriaceae)
Genes are placed on KEGG's reference pathway by orthology. The organism may not use every step.

Reactions
3-[(3aS,4S,5R,7aS)-5-Hydroxy-7a-methyl-1-oxooctahydro-1H-inden-4-yl]-3-oxopropanoyl-CoA => Acetyl-CoA + (3aS,4S,5R,7aS)-5-Hydroxy-7a-methyl-1-oxooctahydro-1H-indene-4-carboxyl-CoA. 3-[(3aS,4S,5R,7aS)-5-Hydroxy-7a-methyl-1-oxooctahydro-1H-inden-4-yl]-3-oxopropanoyl-CoA + CoA <=> (3aS,4S,5R,7aS)-5-Hydroxy-7a-methyl-1-oxooctahydro-1H-indene-4-carboxyl-CoA + Acetyl-CoA (R13479, EC 2.3.1.16). Catalysed by acetyl-CoA acyltransferase: fadA (CUC76_14415), fadI (CUC76_22745).
9-Carboxy-6-methyl-3,7-dioxononanoyl-CoA => Acetyl-CoA + 7-Carboxy-4-methyl-5-oxoheptanoyl-CoA. 9-Carboxy-6-methyl-3,7-dioxononanoyl-CoA + CoA <=> 7-Carboxy-4-methyl-5-oxoheptanoyl-CoA + Acetyl-CoA (R13483, EC 2.3.1.16). Catalysed by acetyl-CoA acyltransferase: fadA, fadI.
3,24-Dioxocholest-4-en-26-oyl-CoA => Propanoyl-CoA + 3-Oxochol-4-en-24-oyl-CoA. 3,24-Dioxocholest-4-en-26-oyl-CoA + CoA <=> 3-Oxochol-4-en-24-oyl-CoA + Propanoyl-CoA (R13467, EC 2.3.1.16). Catalysed by acetyl-CoA acyltransferase: fadA, fadI.
3,22-Dioxochol-4-en-24-oyl-CoA => Acetyl-CoA + 3-Oxopregnene-20-carboxyl-CoA. 3,22-Dioxochol-4-en-24-oyl-CoA + CoA <=> 3-Oxopregnene-20-carboxyl-CoA + Acetyl-CoA (R13471, EC 2.3.1.16). Catalysed by acetyl-CoA acyltransferase: fadA, fadI.

Name of this pathway: Steroid degradation - Enterobacteriaceae bacterium S05
KEGG pathway ebu00984
Class: Metabolism > Xenobiotics biodegradation and metabolism
